A KEGG organism pathway
Organism: Plasmodium cynomolgi (Eukaryotes > Protists > Alveolates > Apicomplexans)
Genes are placed on KEGG's reference pathway by orthology. The organism may not use every step.

## Reactions
  Dolichyl phosphate => N-Acetyl-D-glucosaminyldiphosphodolichol. UDP-N-acetyl-alpha-D-glucosamine + Dolichyl phosphate <=> UMP + N-Acetyl-D-glucosaminyldiphosphodolichol (R05969, EC 2.7.8.15). Catalysed by UDP-N-acetylglucosamine--dolichyl-phosphate N-acetylglucosaminephosphotransferase: PCYB_082860.
  N-Acetyl-D-glucosaminyldiphosphodolichol => N,N'-Chitobiosyldiphosphodolichol. UDP-N-acetyl-D-glucosamine + N-Acetyl-D-glucosaminyldiphosphodolichol <=> UDP + N,N'-Chitobiosyldiphosphodolichol (R05970, EC 2.4.1.141). Catalysed by beta-1,4-N-acetylglucosaminyltransferase: PCYB_012090.
  (Glc)3 (GlcNAc)2 (Man)9 (PP-Dol)1 + Protein asparagine => Dolichyl diphosphate + (Glc)3 (GlcNAc)2 (Man)9 (Asn)1. Protein asparagine + G00008 <=> Dolichyl diphosphate + G00009 (R05976, EC 2.4.99.18). Catalysed by dolichyl-diphosphooligosaccharide---protein glycosyltransferase: PCYB_092270; dolichyl-diphosphooligosaccharide---protein glycosyltransferase subunit DAD1/OST2: PCYB_022170; dolichyl-diphosphooligosaccharide---protein glycosyltransferase subunit DDOST/WBP1: PCYB_072710.
  GDP-mannose + Dolichyl phosphate => Dolichyl phosphate D-mannose. GDP-mannose + Dolichyl phosphate <=> GDP + Dolichyl phosphate D-mannose (R01009, EC 2.4.1.83). Catalysed by dolichol-phosphate mannosyltransferase: PCYB_094710.
  Polyprenol => Dolichol. Dolichol + NADP+ <=> Polyprenol + NADPH + H+ (R12299, EC 1.3.1.94). Catalysed by 3-oxo-5-alpha-steroid 4-dehydrogenase 3 / polyprenol reductase: PCYB_125920.
  ditrans,polycis-Polyprenal => Dolichal. Dolichal + NADP+ <=> ditrans,polycis-Polyprenal + NADPH + H+ (R13444, EC 1.3.1.94). Catalysed by 3-oxo-5-alpha-steroid 4-dehydrogenase 3 / polyprenol reductase: PCYB_125920.

This pathway is N-Glycan biosynthesis - Plasmodium cynomolgi.
KEGG pathway pcy00510
Class: Metabolism > Glycan biosynthesis and metabolism

N-glycans or asparagine-linked glycans are major constituents of glycoproteins in eukaryotes. N-glycans are covalently attached to asparagine with the consensus sequence of Asn-X-Ser/Thr by an N-glycosidic bond, GlcNAc b1- Asn. Biosynthesis of N-glycans begins on the cytoplasmic face of the ER membrane with the transferase reaction of UDP-GlcNAc and the lipid-like precursor P-Dol (dolichol phosphate) to generate GlcNAc a1- PP-Dol. After sequential addition of monosaccharides by ALG glycosyltransferases, the N-glycan precursor is attached by the OST (oligosaccharyltransferase) complex to the polypeptide chain that is being synthesized and translocated through the ER membrane. The protein-bound N-glycan precursor is subsequently trimmed, extended, and modified in the ER and Golgi by a complex series of reactions catalyzed by membrane-bound glycosidases and glycosyltransferases. N-glycans thus synthesized are classified into three types: high-mannose type, complex type, and hybrid type. Defects in N-glycan biosynthesis lead to a variety of human diseases known as congenital disorders of glycosylation.
